Lateral root initiation

Organism: Vigna angularis
Source: Plant Reactome R-VAN-9030557; GO: lateral root development (GO:0048527)

Inferred computationally, by protein orthology, from the curated rice pathway; names of forms and residue numbers follow that pathway's proteins.

Part of: Lateral root development

Steps (the source gives no order; links and order are inferred where one step's product is used by another):

Reaction 1: peptidyl-prolyl cis/trans isomerization of OsIAA11
Inputs: Homologues of OsIAA11
Outputs: Homologues of OsIAA11
Takes place in: nucleoplasm
Catalysed by: CYP2:IAA11, peptidyl-prolyl cis-trans isomerase activity (EC 5.2.1.8)
Where:
  Homologues of OsIAA11 = any of LOC108347912, LR48_Vigan02g124500, LR48_Vigan10g098000, LR48_Vigan02g173000
  CYP2:IAA11 = complex of Ghost homologue of CYP2, Homologues of OsIAA11
Followed by: step 2

Reaction 2: Interaction of cis-trans OsIAA11 conformer with the TIR1
Inputs: IAA + Homologues of OsIAA11 + Homologues of TIR1
Outputs: TIR1:IAA:cis-trans OsIAA11
Takes place in: nucleoplasm
Where:
  IAA = indole-3-acetic acid
  Homologues of TIR1 = any of LOC108326269, LOC108329057
  TIR1:IAA:cis-trans OsIAA11 = complex of Homologues of TIR1, Homologues of OsIAA11, IAA
Followed by: step 3

Reaction 3: Ubiquitination and degradation of cis-trans OsIAA11 conformer
Inputs: TIR1:IAA:cis-trans OsIAA11
Takes place in: nucleoplasm

Participating genes (6): LOC108326269, LOC108329057, LOC108347912, LR48_Vigan02g124500, LR48_Vigan02g173000, LR48_Vigan10g098000